# Protein biosynthesis > organelle machinery > plastidial ribosome biogenesis > small ribosomal subunit proteome > component uS19c

Organism: Manihot esculenta
Source: MapMan bin assignment (MapMan store resource 540)

Genes assigned to this bin (1):
- rps19 (ribosomal protein S19)

Identifier: 17.6.2.3.19
Parent bin: Protein biosynthesis > organelle machinery > plastidial ribosome biogenesis > small ribosomal subunit proteome
